23S rRNA modification in Ferribacterium limneticum 77

Genome GCF_020510565.1 (Betaproteobacteria); 9 of 12 orthologous groups present.

- RlmE, 23S rRNA U2552 (ribose-2'-O)-methylase RlmE/FtsJ (COG0293; EC 2.1.1.166): KI610_RS04940 (WP_226497560.1, 205 aa)
  uridine(2552) in 23S rRNA + S-adenosyl-L-methionine = 2'-O-methyluridine(2552) in 23S rRNA + S-adenosyl-L-homocysteine + H(+)
- RlmF, 23S rRNA A1618 N6-methylase RlmF (COG3129; EC 2.1.1.181): KI610_RS15195 (WP_226495804.1, 334 aa)
  adenosine(1618) in 23S rRNA + S-adenosyl-L-methionine = N(6)-methyladenosine(1618) in 23S rRNA + S-adenosyl-L-homocysteine + H(+)
- RlmH, 23S rRNA pseudoU1915 N3-methylase RlmH (COG1576; EC 2.1.1.177): KI610_RS00910 (WP_226403375.1, 156 aa)
  pseudouridine(1915) in 23S rRNA + S-adenosyl-L-methionine = N(3)-methylpseudouridine(1915) in 23S rRNA + S-adenosyl-L-homocysteine + H(+)
- RlmJ, 23S rRNA A2030 N6-methylase RlmJ (COG2961; EC 2.1.1.266): KI610_RS09740 (WP_226498448.1, 281 aa)
  adenosine(2030) in 23S rRNA + S-adenosyl-L-methionine = N(6)-methyladenosine(2030) in 23S rRNA + S-adenosyl-L-homocysteine + H(+)
- RlmK, 23S rRNA G2069 N7-methylase RlmK or C1962 C5-methylase RlmI (COG1092; EC 2.1.1.264): KI610_RS01050 (WP_226496881.1, 396 aa)
  guanosine(2069) in 23S rRNA + S-adenosyl-L-methionine = N(2)-methylguanosine(2069) in 23S rRNA + S-adenosyl-L-homocysteine + H(+)
- RlmL, 23S rRNA G2445 N2-methylase RlmL (COG0116; EC 2.1.1.173): KI610_RS01535 (WP_226496969.1, 380 aa)
  guanosine(2445) in 23S rRNA + S-adenosyl-L-methionine = N(2)-methylguanosine(2445) in 23S rRNA + S-adenosyl-L-homocysteine + H(+)
- RlmN, 23S rRNA A2503 and tRNA A37 adenine C2-methylase RlmN (COG0820; EC 2.1.1.192): KI610_RS08195 (WP_226498153.1, 364 aa), KI610_RS16440 (WP_226496031.1, 347 aa)
  (1) adenosine(2503) in 23S rRNA + 2 reduced [2Fe-2S]-[ferredoxin] + 2 S-adenosyl-L-methionine = 2-methyladenosine(2503) in 23S rRNA + 5'-deoxyadenosine + L-methionine + 2 oxidized [2Fe-2S]-[ferredoxin] + S-adenosyl-L-homocysteine. (2) adenosine(37) in tRNA + 2 reduced [2Fe-2S]-[ferredoxin] + 2 S-adenosyl-L-methionine = 2-methyladenosine(37) in tRNA + 5'-deoxyadenosine + L-methionine + 2 oxidized [2Fe-2S]-[ferredoxin] + S-adenosyl-L-homocysteine
- RlhA, 23S rRNA C2501 and tRNA U34 5'-hydroxylation protein RlhA/YrrN/YrrO (COG0826): KI610_RS00600 (WP_226496798.1, 300 aa), KI610_RS00605 (WP_226496799.1, 335 aa), KI610_RS00945 (WP_226496863.1, 427 aa), KI610_RS12485 (WP_226495291.1, 630 aa)
- RluA, 23S rRNA- or tRNA-specific pseudouridine synthase RluA (COG0564; EC 5.4.99.28;EC 5.4.99.29): KI610_RS11570 (WP_226495121.1, 334 aa), KI610_RS14545 (WP_226495680.1, 319 aa), KI610_RS15150 (WP_226498558.1, 241 aa), KI610_RS19730 (WP_226498587.1, 218 aa)
  uridine(32) in tRNA = pseudouridine(32) in tRNA; uridine(746) in 23S rRNA = pseudouridine(746) in 23S rRNA
Not found in this genome: RlmM (COG2933), MrnC (COG1939), YhaM (COG3481)
